One subsystem of EMBL GEMs Neptunomonas qingdaonensis CGMCC 1 10971, a genome-scale metabolic model of Neptunomonas qingdaonensis CGMCC 1 10971: 119 reactions and 47 genes.
The model file names no subsystems; reactions are grouped by the subsystem or pathway that their identifiers have in BiGG, VMH, KEGG or MetaCyc, so a group may be only a fragment of its pathway.

- Acetoacetyl-ACP + H+ + Nicotinamide adenine dinucleotide phosphate - reduced <-> (3R)-3-Hydroxyacyl-[acyl-carrier protein] + Nicotinamide adenine dinucleotide phosphate in the cytosol. 3-oxoacyl-[acyl-carrier-protein] reductase (n-C4:0) (EC 1.1.1.100), encoded by WP_090725305.1 or WP_090726033.1 or WP_090728453.1 or WP_090730085.1.
- (3R)-3-Hydroxyacyl-[acyl-carrier protein] -> But-2-enoyl-[acyl-carrier protein] + H2O in the cytosol. 3-hydroxyacyl-[acyl-carrier-protein] dehydratase (n-C4:0) (EC 4.2.1.58), encoded by WP_090725034.1 or WP_090730242.1.
- But-2-enoyl-[acyl-carrier protein] + H+ + Nicotinamide adenine dinucleotide - reduced -> Butyryl-ACP (n-C4:0ACP) + Nicotinamide adenine dinucleotide in the cytosol. Enoyl-[acyl-carrier-protein] reductase (NADH) (n-C4:0) (EC 2.3.1.-), encoded by WP_090729968.1.
- Butyryl-ACP (n-C4:0ACP) + H+ + Malonyl-[acyl-carrier protein] -> 3-Oxohexanoyl-[acyl-carrier protein] + Acyl carrier protein + CO2 in the cytosol. 3-oxoacyl-[acyl-carrier-protein] synthase (n-C6:0) (EC 2.3.1.86), encoded by WP_090726037.1 or WP_090727845.1 or WP_090730240.1.
- 3-Oxohexanoyl-[acyl-carrier protein] + H+ + Nicotinamide adenine dinucleotide phosphate - reduced <-> (R)-3-Hydroxyhexanoyl-[acyl-carrier protein] + Nicotinamide adenine dinucleotide phosphate in the cytosol. 3-oxoacyl-[acyl-carrier-protein] reductase (n-C6:0) (EC 2.3.1.86), encoded by WP_090725305.1 or WP_090726033.1 or WP_090728453.1 or WP_090730085.1.
- (R)-3-Hydroxyhexanoyl-[acyl-carrier protein] -> H2O + Trans-Hex-2-enoyl-[acyl-carrier protein] in the cytosol. 3-hydroxyacyl-[acyl-carrier-protein] dehydratase (n-C6:0) (EC 4.2.1.59), encoded by WP_090725034.1 or WP_090730242.1.
- H+ + Nicotinamide adenine dinucleotide - reduced + Trans-Hex-2-enoyl-[acyl-carrier protein] -> Hexanoyl-ACP (n-C6:0ACP) + Nicotinamide adenine dinucleotide in the cytosol. Enoyl-[acyl-carrier-protein] reductase (NADH) (n-C6:0) (EC 2.3.1.-), encoded by WP_090729968.1.
- H+ + Hexanoyl-ACP (n-C6:0ACP) + Malonyl-[acyl-carrier protein] -> 3-Oxooctanoyl-[acyl-carrier protein] + Acyl carrier protein + CO2 in the cytosol. 3-oxoacyl-[acyl-carrier-protein] synthase (n-C8:0) (EC 2.3.1.86), encoded by WP_090726037.1 or WP_090727845.1 or WP_090730240.1.
- 3-Oxooctanoyl-[acyl-carrier protein] + H+ + Nicotinamide adenine dinucleotide phosphate - reduced <-> (R)-3-Hydroxyoctanoyl-[acyl-carrier protein] + Nicotinamide adenine dinucleotide phosphate in the cytosol. 3-oxoacyl-[acyl-carrier-protein] reductase (n-C8:0) (EC 2.3.1.86), encoded by WP_090725305.1 or WP_090726033.1 or WP_090728453.1 or WP_090730085.1.
- (R)-3-Hydroxyoctanoyl-[acyl-carrier protein] -> H2O + Trans-Oct-2-enoyl-[acyl-carrier protein] in the cytosol. 3-hydroxyacyl-[acyl-carrier-protein] dehydratase (n-C8:0) (EC 4.2.1.59), encoded by WP_090725034.1 or WP_090730242.1.
- H+ + Nicotinamide adenine dinucleotide - reduced + Trans-Oct-2-enoyl-[acyl-carrier protein] -> Nicotinamide adenine dinucleotide + Octanoyl-ACP (n-C8:0ACP) in the cytosol. Enoyl-[acyl-carrier-protein] reductase (NADH) (n-C8:0) (EC 2.3.1.-), encoded by WP_090729968.1.
- H+ + Malonyl-[acyl-carrier protein] + Octanoyl-ACP (n-C8:0ACP) -> 3-Oxodecanoyl-[acyl-carrier protein] + Acyl carrier protein + CO2 in the cytosol. 3-oxoacyl-[acyl-carrier-protein] synthase (n-C10:0) (EC 2.3.1.86), encoded by WP_090726037.1 or WP_090727845.1 or WP_090730240.1.
- 3-Oxodecanoyl-[acyl-carrier protein] + H+ + Nicotinamide adenine dinucleotide phosphate - reduced <-> (R)-3-Hydroxydecanoyl-[acyl-carrier protein] + Nicotinamide adenine dinucleotide phosphate in the cytosol. 3-oxoacyl-[acyl-carrier-protein] reductase (n-C10:0) (EC 2.3.1.86), encoded by WP_090725305.1 or WP_090726033.1 or WP_090728453.1 or WP_090730085.1.
- (R)-3-Hydroxydecanoyl-[acyl-carrier protein] -> H2O + Trans-Dec-2-enoyl-[acyl-carrier protein] in the cytosol. 3-hydroxyacyl-[acyl-carrier-protein] dehydratase (n-C10:0) (EC 4.2.1.59), encoded by WP_090725034.1 or WP_090730242.1.
- H+ + Nicotinamide adenine dinucleotide - reduced + Trans-Dec-2-enoyl-[acyl-carrier protein] -> Decanoyl-ACP (n-C10:0ACP) + Nicotinamide adenine dinucleotide in the cytosol. Enoyl-[acyl-carrier-protein] reductase (NADH) (n-C10:0) (EC 2.3.1.-), encoded by WP_090729968.1.
- Decanoyl-ACP (n-C10:0ACP) + H+ + Malonyl-[acyl-carrier protein] -> 3-Oxododecanoyl-[acyl-carrier protein] + Acyl carrier protein + CO2 in the cytosol. 3-oxoacyl-[acyl-carrier-protein] synthase (n-C12:0) (EC 2.3.1.86), encoded by WP_090726037.1 or WP_090727845.1 or WP_090730240.1.
- 3-Oxododecanoyl-[acyl-carrier protein] + H+ + Nicotinamide adenine dinucleotide phosphate - reduced <-> (R)-3-Hydroxydodecanoyl-[acyl-carrier protein] + Nicotinamide adenine dinucleotide phosphate in the cytosol. 3-oxoacyl-[acyl-carrier-protein] reductase (n-C12:0) (EC 2.3.1.86), encoded by WP_090725305.1 or WP_090726033.1 or WP_090728453.1 or WP_090730085.1.
- (R)-3-Hydroxydodecanoyl-[acyl-carrier protein] -> H2O + Trans-Dodec-2-enoyl-[acyl-carrier protein] in the cytosol. 3-hydroxyacyl-[acyl-carrier-protein] dehydratase (n-C12:0) (EC 4.2.1.59), encoded by WP_090725034.1 or WP_090730242.1.
- H+ + Nicotinamide adenine dinucleotide - reduced + Trans-Dodec-2-enoyl-[acyl-carrier protein] -> Dodecanoyl-ACP (n-C12:0ACP) + Nicotinamide adenine dinucleotide in the cytosol. Enoyl-[acyl-carrier-protein] reductase (NADH) (n-C12:0) (EC 2.3.1.-), encoded by WP_090729968.1.
- Dodecanoyl-ACP (n-C12:0ACP) + H+ + Malonyl-[acyl-carrier protein] -> 3-Oxotetradecanoyl-[acyl-carrier protein] + Acyl carrier protein + CO2 in the cytosol. 3-oxoacyl-[acyl-carrier-protein] synthase (n-C14:0) (EC 2.3.1.86), encoded by WP_090726037.1 or WP_090727845.1 or WP_090730240.1.
- 3-Oxotetradecanoyl-[acyl-carrier protein] + H+ + Nicotinamide adenine dinucleotide phosphate - reduced <-> (R)-3-Hydroxytetradecanoyl-[acyl-carrier protein] + Nicotinamide adenine dinucleotide phosphate in the cytosol. 3-oxoacyl-[acyl-carrier-protein] reductase (n-C14:0) (EC 2.3.1.86), encoded by WP_090725305.1 or WP_090726033.1 or WP_090728453.1 or WP_090730085.1.
- (R)-3-Hydroxytetradecanoyl-[acyl-carrier protein] -> H2O + Trans-Tetradec-2-enoyl-[acyl-carrier protein] in the cytosol. 3-hydroxyacyl-[acyl-carrier-protein] dehydratase (n-C14:0) (EC 4.2.1.59), encoded by WP_090725034.1 or WP_090730242.1.
- H+ + Nicotinamide adenine dinucleotide - reduced + Trans-Tetradec-2-enoyl-[acyl-carrier protein] -> Myristoyl-ACP (n-C14:0ACP) + Nicotinamide adenine dinucleotide in the cytosol. Enoyl-[acyl-carrier-protein] reductase (NADH) (n-C14:0) (EC 2.3.1.-), encoded by WP_090729968.1.
- H+ + Malonyl-[acyl-carrier protein] + Myristoyl-ACP (n-C14:0ACP) -> 3-Oxohexadecanoyl-[acyl-carrier protein] + Acyl carrier protein + CO2 in the cytosol. 3-oxoacyl-[acyl-carrier-protein] synthase (n-C16:0) (EC 2.3.1.86), encoded by WP_090726037.1 or WP_090727845.1 or WP_090730240.1.
- 3-Oxohexadecanoyl-[acyl-carrier protein] + H+ + Nicotinamide adenine dinucleotide phosphate - reduced <-> R-3-hydroxypalmitoyl-[acyl-carrier protein] + Nicotinamide adenine dinucleotide phosphate in the cytosol. 3-oxoacyl-[acyl-carrier-protein] reductase (n-C16:0) (EC 2.3.1.86), encoded by WP_090725305.1 or WP_090726033.1 or WP_090728453.1 or WP_090730085.1.
- R-3-hydroxypalmitoyl-[acyl-carrier protein] -> H2O + Trans-Hexadec-2-enoyl-[acyl-carrier protein] in the cytosol. 3-hydroxyacyl-[acyl-carrier-protein] dehydratase (n-C16:0) (EC 4.2.1.59), encoded by WP_090725034.1 or WP_090730242.1.
- H+ + Nicotinamide adenine dinucleotide - reduced + Trans-Hexadec-2-enoyl-[acyl-carrier protein] -> Nicotinamide adenine dinucleotide + Palmitoyl-ACP (n-C16:0ACP) in the cytosol. Enoyl-[acyl-carrier-protein] reductase (NADH) (n-C16:0) (EC 1.3.1.9), encoded by WP_090729968.1.
- H+ + Malonyl-[acyl-carrier protein] + Palmitoyl-ACP (n-C16:0ACP) -> 3-Oxooctadecanoyl-[acyl-carrier protein] + Acyl carrier protein + CO2 in the cytosol. 3-oxoacyl-[acyl-carrier-protein] synthase (n-C18:0) (EC 2.3.1.41), encoded by WP_090726037.1 or WP_090727845.1 or WP_090730240.1.
- 3-Oxooctadecanoyl-[acyl-carrier protein] + H+ + Nicotinamide adenine dinucleotide phosphate - reduced <-> (R)-3-Hydroxyoctadecanoyl-[acyl-carrier protein] + Nicotinamide adenine dinucleotide phosphate in the cytosol. 3-oxoacyl-[acyl-carrier-protein] reductase (n-C18:0) (EC 1.1.1.100), encoded by WP_090725305.1 or WP_090726033.1 or WP_090728453.1 or WP_090730085.1.
- (R)-3-Hydroxyoctadecanoyl-[acyl-carrier protein] -> H2O + Trans-octadec-2-enoyl-[acyl-carrier protein] in the cytosol. 3-hydroxyacyl-[acyl-carrier-protein] dehydratase (n-C18:0) (EC 4.2.1.61), encoded by WP_090725034.1 or WP_090730242.1.
- H+ + Nicotinamide adenine dinucleotide - reduced + Trans-octadec-2-enoyl-[acyl-carrier protein] -> Nicotinamide adenine dinucleotide + Octadecanoyl-ACP (n-C18:0ACP) in the cytosol. Enoyl-[acyl-carrier-protein] reductase (NADH) (n-C18:0) (EC 1.3.1.9), encoded by WP_090729968.1.
- H+ + Nicotinamide adenine dinucleotide phosphate - reduced + Trans-octadec-2-enoyl-[acyl-carrier protein] -> Nicotinamide adenine dinucleotide phosphate + Octadecanoyl-ACP (n-C18:0ACP) in the cytosol. Enoyl-[acyl-carrier-protein] reductase (NADPH) (n-C18:0) (EC 1.3.1.10), encoded by WP_090729968.1.
- Acyl carrier protein + ATP + Tetradecanoate (n-C14:0) -> AMP + Myristoyl-ACP (n-C14:0ACP) + Diphosphate in the cytosol. Acyl-[acyl-carrier-protein] synthetase (n-C14:0) (EC 6.2.1.20), encoded by WP_090730037.1.
- Acyl carrier protein + ATP + Tetradecenoate (n-C14:1) -> AMP + Diphosphate + Cis-tetradec-7-enoyl-[acyl-carrier protein] (n-C14:1) in the cytosol. Acyl-[acyl-carrier-protein] synthetase  (n-C14:1) (EC 6.2.1.20), encoded by WP_090730037.1.
- H+ + Malonyl-[acyl-carrier protein] + Cis-tetradec-7-enoyl-[acyl-carrier protein] (n-C14:1) -> 3-oxo-cis-palm-9-eoyl-[acyl-carrier protein] + Acyl carrier protein + CO2 in the cytosol. 3-oxoacyl-[acyl-carrier-protein] synthase (n-C16:1) (EC 2.3.1.41), encoded by WP_090727845.1 or WP_090730240.1.
- 3-oxo-cis-palm-9-eoyl-[acyl-carrier protein] + H+ + Nicotinamide adenine dinucleotide phosphate - reduced -> (R)-3-hydroxy-cis-palm-9-eoyl-[acyl-carrier protein] + Nicotinamide adenine dinucleotide phosphate in the cytosol. 3-oxoacyl-[acyl-carrier-protein] reductase (n-C16:1) (EC 1.1.1.100), encoded by WP_090725305.1 or WP_090726033.1 or WP_090728453.1 or WP_090730085.1.
- (R)-3-hydroxy-cis-palm-9-eoyl-[acyl-carrier protein] -> H2O + Trans-3-cis-9-palmitoleoyl-[acyl-carrier protein] in the cytosol. 3-hydroxyacyl-[acyl-carrier-protein] dehydratase (n-C16:1) (EC 4.2.1.61), encoded by WP_090725034.1 or WP_090730242.1.
- H+ + Nicotinamide adenine dinucleotide - reduced + Trans-3-cis-9-palmitoleoyl-[acyl-carrier protein] -> Cis-hexadec-9-enoyl-[acyl-carrier protein] (n-C16:1) + Nicotinamide adenine dinucleotide in the cytosol. Enoyl-[acyl-carrier-protein] reductase (NADH) (n-C16:1) (EC 1.3.1.9), encoded by WP_090729968.1.
- H+ + Cis-hexadec-9-enoyl-[acyl-carrier protein] (n-C16:1) + Malonyl-[acyl-carrier protein] -> 3-oxo-cis-vacc-11-enoyl-[acyl-carrier protein] + Acyl carrier protein + CO2 in the cytosol. 3-oxoacyl-[acyl-carrier-protein] synthase (n-C18:1) (EC 2.3.1.179), encoded by WP_090726037.1 or WP_090727845.1 or WP_090730240.1.
- 3-oxo-cis-vacc-11-enoyl-[acyl-carrier protein] + H+ + Nicotinamide adenine dinucleotide phosphate - reduced -> (R)-3-hydroxy-cis-vacc-11-enoyl-[acyl-carrier protein] + Nicotinamide adenine dinucleotide phosphate in the cytosol. 3-oxoacyl-[acyl-carrier-protein] reductase (n-C18:1) (EC 1.1.1.100), encoded by WP_090725305.1 or WP_090726033.1 or WP_090728453.1 or WP_090730085.1.
- (R)-3-hydroxy-cis-vacc-11-enoyl-[acyl-carrier protein] -> H2O + Trans-3-cis-11-vacceoyl-[acyl-carrier protein] in the cytosol. 3-hydroxyacyl-[acyl-carrier-protein] dehydratase (n-C18:1) (EC 4.2.1.61), encoded by WP_090725034.1 or WP_090730242.1.
- H+ + Nicotinamide adenine dinucleotide - reduced + Trans-3-cis-11-vacceoyl-[acyl-carrier protein] -> Nicotinamide adenine dinucleotide + Cis-octadec-11-enoyl-[acyl-carrier protein] (n-C18:1) in the cytosol. Enoyl-[acyl-carrier-protein] reductase (NADH) (n-C18:1) (EC 1.3.1.9), encoded by WP_090729968.1.
- H+ + Nicotinamide adenine dinucleotide phosphate - reduced + Trans-3-cis-11-vacceoyl-[acyl-carrier protein] -> Nicotinamide adenine dinucleotide phosphate + Cis-octadec-11-enoyl-[acyl-carrier protein] (n-C18:1) in the cytosol. Enoyl-[acyl-carrier-protein] reductase (NADPH) (n-C18:1) (EC 1.3.1.10), encoded by WP_090729968.1.
- Acyl carrier protein + ATP + Hexadecanoate (n-C16:0) -> AMP + Palmitoyl-ACP (n-C16:0ACP) + Diphosphate in the cytosol. Acyl-[acyl-carrier-protein] synthetase  (n-C16:0) (EC 6.2.1.20), encoded by WP_090730037.1.
- Acyl carrier protein + ATP + Hexadecenoate (n-C16:1) -> AMP + Cis-hexadec-9-enoyl-[acyl-carrier protein] (n-C16:1) + Diphosphate in the cytosol. Acyl-[acyl-carrier-protein] synthetase  (n-C16:1), encoded by WP_090730037.1.
- Acyl carrier protein + ATP + Octadecenoate (n-C18:1) -> AMP + Cis-octadec-11-enoyl-[acyl-carrier protein] (n-C18:1) + Diphosphate in the cytosol. Acyl-[acyl-carrier-protein] synthetase  (n-C18:1), encoded by WP_090730037.1.
- Acyl carrier protein + ATP + Octadecanoate (n-C18:0) -> AMP + Octadecanoyl-ACP (n-C18:0ACP) + Diphosphate in the cytosol. Acyl-[acyl-carrier-protein] synthetase  (n-C18:0) (EC 6.2.1.20), encoded by WP_090730037.1.
- Acyl carrier protein + ATP + Dodecanoate (n-C12:0) -> AMP + Dodecanoyl-ACP (n-C12:0ACP) + Diphosphate in the cytosol. Acyl-[acyl-carrier-protein] synthetase  (n-C12:0) (EC 6.2.1.), encoded by WP_090730037.1.
- Acyl carrier protein + ATP + Decanoate (n-C10:0) -> AMP + Decanoyl-ACP (n-C10:0ACP) + Diphosphate in the cytosol. Acyl-[acyl-carrier-protein] synthetase  (n-C10:0) (EC 6.2.1.20), encoded by WP_090730037.1.
- Acyl carrier protein + ATP + Octanoate (n-C8:0) -> AMP + Octanoyl-ACP (n-C8:0ACP) + Diphosphate in the cytosol. Acyl-[acyl-carrier-protein] synthetase  (n-C8:0) (EC 6.2.1.), encoded by WP_090730037.1.
- H2O + Octanoyl-ACP (n-C8:0ACP) -> Acyl carrier protein + H+ + Octanoate (n-C8:0) in the cytosol. Fatty-acyl-ACP hydrolase (EC 3.1.2.21), no gene assigned.
- H+ + Nicotinamide adenine dinucleotide phosphate - reduced + Trans-3-cis-9-palmitoleoyl-[acyl-carrier protein] -> Cis-hexadec-9-enoyl-[acyl-carrier protein] (n-C16:1) + Nicotinamide adenine dinucleotide phosphate in the cytosol. Enoyl-[acyl-carrier-protein] reductase (NADPH) (n-C16:1) (EC 1.3.1.10), encoded by WP_090729968.1.
- H+ + Nicotinamide adenine dinucleotide phosphate - reduced + Trans-Hexadec-2-enoyl-[acyl-carrier protein] -> Nicotinamide adenine dinucleotide phosphate + Palmitoyl-ACP (n-C16:0ACP) in the cytosol. Enoyl-[acyl-carrier-protein] reductase (NADPH) (n-C16:0) (EC 1.3.1.10), encoded by WP_090729968.1.
- H+ + Nicotinamide adenine dinucleotide phosphate - reduced + Trans-Tetradec-2-enoyl-[acyl-carrier protein] -> Myristoyl-ACP (n-C14:0ACP) + Nicotinamide adenine dinucleotide phosphate in the cytosol. Enoyl-[acyl-carrier-protein] reductase (NADPH) (n-C14:0) (EC 2.3.1.86), encoded by WP_090729968.1.
- H+ + Nicotinamide adenine dinucleotide phosphate - reduced + Trans-Dodec-2-enoyl-[acyl-carrier protein] -> Dodecanoyl-ACP (n-C12:0ACP) + Nicotinamide adenine dinucleotide phosphate in the cytosol. Enoyl-[acyl-carrier-protein] reductase (NADPH) (n-C12:0) (EC 2.3.1.86), encoded by WP_090729968.1.
- H+ + Nicotinamide adenine dinucleotide phosphate - reduced + Trans-Dec-2-enoyl-[acyl-carrier protein] -> Decanoyl-ACP (n-C10:0ACP) + Nicotinamide adenine dinucleotide phosphate in the cytosol. Enoyl-[acyl-carrier-protein] reductase (NADPH) (n-C10:0) (EC 2.3.1.86), encoded by WP_090729968.1.
- Trans-Dec-2-enoyl-[acyl-carrier protein] <-> Cis-dec-3-enoyl-[acyl-carrier protein] (n-C10:1) in the cytosol. Trans-2-decenoyl-ACP isomerase, encoded by WP_090730242.1.
- Cis-dec-3-enoyl-[acyl-carrier protein] (n-C10:1) + H+ + Malonyl-[acyl-carrier protein] -> 3-oxo-cis-dodec-5-enoyl-[acyl-carrier protein] + Acyl carrier protein + CO2 in the cytosol. 3-oxoacyl-[acyl-carrier-protein] synthase (n-C12:1) (EC 2.3.1.41), encoded by WP_090727845.1 or WP_090730240.1.
- 3-oxo-cis-dodec-5-enoyl-[acyl-carrier protein] + H+ + Nicotinamide adenine dinucleotide phosphate - reduced -> (R)-3-hydroxy-cis-dodec-5-enoyl-[acyl-carrier protein] + Nicotinamide adenine dinucleotide phosphate in the cytosol. 3-oxoacyl-[acyl-carrier-protein] reductase (n-C12:1) (EC 1.1.1.100), encoded by WP_090725305.1 or WP_090726033.1 or WP_090728453.1 or WP_090730085.1.
- (R)-3-hydroxy-cis-dodec-5-enoyl-[acyl-carrier protein] -> H2O + Trans-3-cis-5-dodecenoyl-[acyl-carrier protein] in the cytosol. 3-hydroxyacyl-[acyl-carrier-protein] dehydratase (n-C12:1) (EC 4.2.1.61), encoded by WP_090725034.1 or WP_090730242.1.
- H+ + Nicotinamide adenine dinucleotide - reduced + Trans-3-cis-5-dodecenoyl-[acyl-carrier protein] -> Cis-dodec-5-enoyl-[acyl-carrier protein] (n-C12:1) + Nicotinamide adenine dinucleotide in the cytosol. Enoyl-[acyl-carrier-protein] reductase (NADH) (n-C12:1) (EC 1.3.1.9), encoded by WP_090729968.1.
- Cis-dodec-5-enoyl-[acyl-carrier protein] (n-C12:1) + H+ + Malonyl-[acyl-carrier protein] -> 3-oxo-cis-myristol-7-eoyl-[acyl-carrier protein] + Acyl carrier protein + CO2 in the cytosol. 3-oxoacyl-[acyl-carrier-protein] synthase (n-C14:1) (EC 2.3.1.41), encoded by WP_090727845.1 or WP_090730240.1.
- 3-oxo-cis-myristol-7-eoyl-[acyl-carrier protein] + H+ + Nicotinamide adenine dinucleotide phosphate - reduced -> (R)-3-hydroxy-cis-myristol-7-eoyl-[acyl-carrier protein] + Nicotinamide adenine dinucleotide phosphate in the cytosol. 3-oxoacyl-[acyl-carrier-protein] reductase (n-C14:1) (EC 1.1.1.100), encoded by WP_090725305.1 or WP_090726033.1 or WP_090728453.1 or WP_090730085.1.
- (R)-3-hydroxy-cis-myristol-7-eoyl-[acyl-carrier protein] -> H2O + Trans-3-cis-7-myristoleoyl-[acyl-carrier protein] in the cytosol. 3-hydroxyacyl-[acyl-carrier-protein] dehydratase (n-C14:1) (EC 4.2.1.61), encoded by WP_090725034.1 or WP_090730242.1.
- H+ + Nicotinamide adenine dinucleotide - reduced + Trans-3-cis-7-myristoleoyl-[acyl-carrier protein] -> Nicotinamide adenine dinucleotide + Cis-tetradec-7-enoyl-[acyl-carrier protein] (n-C14:1) in the cytosol. Enoyl-[acyl-carrier-protein] reductase (NADH) (n-C14:1) (EC 1.3.1.9), encoded by WP_090729968.1.
- H+ + Nicotinamide adenine dinucleotide phosphate - reduced + Trans-3-cis-7-myristoleoyl-[acyl-carrier protein] -> Nicotinamide adenine dinucleotide phosphate + Cis-tetradec-7-enoyl-[acyl-carrier protein] (n-C14:1) in the cytosol. Enoyl-[acyl-carrier-protein] reductase (NADPH) (n-C14:1) (EC 1.3.1.10), encoded by WP_090729968.1.
- H+ + Nicotinamide adenine dinucleotide phosphate - reduced + Trans-3-cis-5-dodecenoyl-[acyl-carrier protein] -> Cis-dodec-5-enoyl-[acyl-carrier protein] (n-C12:1) + Nicotinamide adenine dinucleotide phosphate in the cytosol. Enoyl-[acyl-carrier-protein] reductase (NADPH) (n-C12:1) (EC 1.3.1.10), encoded by WP_090729968.1.
- H+ + Nicotinamide adenine dinucleotide phosphate - reduced + Trans-Oct-2-enoyl-[acyl-carrier protein] -> Nicotinamide adenine dinucleotide phosphate + Octanoyl-ACP (n-C8:0ACP) in the cytosol. Enoyl-[acyl-carrier-protein] reductase (NADPH) (n-C8:0) (EC 2.3.1.86), encoded by WP_090729968.1.
- H+ + Nicotinamide adenine dinucleotide phosphate - reduced + Trans-Hex-2-enoyl-[acyl-carrier protein] -> Hexanoyl-ACP (n-C6:0ACP) + Nicotinamide adenine dinucleotide phosphate in the cytosol. Enoyl-[acyl-carrier-protein] reductase (NADPH) (n-C6:0) (EC 2.3.1.86), encoded by WP_090729968.1.
- But-2-enoyl-[acyl-carrier protein] + H+ + Nicotinamide adenine dinucleotide phosphate - reduced -> Butyryl-ACP (n-C4:0ACP) + Nicotinamide adenine dinucleotide phosphate in the cytosol. Enoyl-[acyl-carrier-protein] reductase (NADPH) (n-C4:0) (EC 2.3.1.86), encoded by WP_090729968.1.
- 2 D-Alanine + ATP <-> ADP + D-Alanyl-D-alanine + H+ + Phosphate in the cytosol. D-alanine-D-alanine ligase (reversible) (EC 6.3.2.4), encoded by WP_090728744.1.
- D-Alanyl-D-alanine + ATP + UDP-N-acetylmuramoyl-L-alanyl-D-gamma-glutamyl-meso-2,6-diaminopimelate -> ADP + H+ + Phosphate + UDP-N-acetylmuramoyl-L-alanyl-D-glutamyl-meso-2,6-diaminopimeloyl-D-alanyl-D-alanine in the cytosol. UDP-N-acetylmuramoyl-L-alanyl-D-glutamyl-meso-2,6-diaminopimeloyl-D-alanyl-D-alanine synthetase (EC 6.3.2.10), encoded by WP_090728860.1.
- Undecaprenyl phosphate + UDP-N-acetylmuramoyl-L-alanyl-D-glutamyl-meso-2,6-diaminopimeloyl-D-alanyl-D-alanine -> Undecaprenyl-diphospho-N-acetylmuramoyl-L-alanyl-D-glutamyl-meso-2,6-diaminopimeloyl-D-alanyl-D-alanine + UMP in the cytosol. Phospho-N-acetylmuramoyl-pentapeptide-transferase (meso-2,6-diaminopimelate) (EC 2.7.8.13), encoded by WP_090728739.1.
- UDP-N-acetyl-D-glucosamine + Undecaprenyl-diphospho-N-acetylmuramoyl-L-alanyl-D-glutamyl-meso-2,6-diaminopimeloyl-D-alanyl-D-alanine -> H+ + Undecaprenyl-diphospho-N-acetylmuramoyl-(N-acetylglucosamine)-L-ala-D-glu-meso-2,6-diaminopimeloyl-D-ala-D-ala + UDP in the cytosol. UDP-N-acetylglucosamine-N-acetylmuramyl-(pentapeptide)pyrophosphoryl-undecaprenol N-acetylglucosamine transferase (EC 2.4.1.227), encoded by WP_090728742.1.
- Ethanolamine -> Acetaldehyde + Ammonium in the cytosol. Ethanolamine ammonia-lyase (EC 4.3.1.7), encoded by WP_090726849.1 and WP_090726852.1.
- ATP [cytosol] + Coenzyme A [cytosol] + Decanoate (n-C10:0) [periplasm] + H+ [periplasm] -> AMP [cytosol] + Decanoyl-CoA (n-C10:0CoA) [cytosol] + H+ [cytosol] + Diphosphate [cytosol]. Fatty-acid-CoA ligase (decanoate transport via vectoral Co-A coupling), encoded by WP_090727191.1 or WP_090727202.1 or WP_090728547.1 or WP_090728603.1 or WP_090728980.1 or WP_090730817.1.
- Decanoyl-CoA (n-C10:0CoA) + H2O -> Coenzyme A + Decanoate (n-C10:0) + H+ in the cytosol. Fatty-acid-CoA thioesterase (decanoate) (EC 3.1.2.2), no gene assigned.
- ATP [cytosol] + Coenzyme A [cytosol] + Dodecanoate (n-C12:0) [periplasm] + H+ [periplasm] -> AMP [cytosol] + Dodecanoyl-CoA (n-C12:0CoA) [cytosol] + H+ [cytosol] + Diphosphate [cytosol]. Fatty-acid-CoA ligase (dodecanoate transport via vectoral Co-A coupling), encoded by WP_090727191.1 or WP_090727202.1 or WP_090728547.1 or WP_090728603.1 or WP_090728980.1 or WP_090730817.1.
- ATP [cytosol] + Coenzyme A [cytosol] + H+ [periplasm] + Tetradecanoate (n-C14:0) [periplasm] -> AMP [cytosol] + H+ [cytosol] + Diphosphate [cytosol] + Tetradecanoyl-CoA (n-C14:0CoA) [cytosol]. Fatty-acid-CoA ligase (tetradecanoate transport via vectoral Co-A coupling), encoded by WP_090727191.1 or WP_090727202.1 or WP_090728547.1 or WP_090728603.1 or WP_090728980.1 or WP_090730817.1.
- H2O + Tetradecanoyl-CoA (n-C14:0CoA) -> Coenzyme A + H+ + Tetradecanoate (n-C14:0) in the cytosol. Fatty-acid-CoA thioesterase (tetradecanoate) (EC 3.1.2.2), encoded by WP_090729790.1.
- ATP [cytosol] + Coenzyme A [cytosol] + H+ [periplasm] + Tetradecenoate (n-C14:1) [periplasm] -> AMP [cytosol] + H+ [cytosol] + Diphosphate [cytosol] + Tetradecenoyl-CoA (n-C14:1CoA) [cytosol]. Fatty-acid-CoA ligase (tetradecenoate transport via vectoral Co-A coupling), encoded by WP_090727191.1 or WP_090728547.1 or WP_090728603.1 or WP_090730817.1.
- ATP [cytosol] + Coenzyme A [cytosol] + H+ [periplasm] + Hexadecanoate (n-C16:0) [periplasm] -> AMP [cytosol] + H+ [cytosol] + Palmitoyl-CoA (n-C16:0CoA) [cytosol] + Diphosphate [cytosol]. Fatty-acid-CoA ligase (hexadecanoate transport via vectoral Co-A coupling), encoded by WP_090727191.1 or WP_090727202.1 or WP_090728547.1 or WP_090728603.1 or WP_090728980.1 or WP_090730817.1.
- H2O + Palmitoyl-CoA (n-C16:0CoA) -> Coenzyme A + H+ + Hexadecanoate (n-C16:0) in the cytosol. Fatty-acid-CoA thioesterase (hexadecanoate) (EC 3.1.2.22), encoded by WP_090729790.1.
- ATP [cytosol] + Coenzyme A [cytosol] + H+ [periplasm] + Hexadecenoate (n-C16:1) [periplasm] -> AMP [cytosol] + H+ [cytosol] + Hexadecenoyl-CoA (n-C16:1CoA) [cytosol] + Diphosphate [cytosol]. Fatty-acid-CoA ligase (hexadecenoate transport via vectoral Co-A coupling), encoded by WP_090727191.1 or WP_090728547.1 or WP_090728603.1 or WP_090730817.1.
- H2O + Hexadecenoyl-CoA (n-C16:1CoA) -> Coenzyme A + H+ + Hexadecenoate (n-C16:1) in the cytosol. Fatty-acid-CoA thioesterase (hexadecenoate), encoded by WP_090729790.1.
- ATP [cytosol] + Coenzyme A [cytosol] + H+ [periplasm] + Octadecanoate (n-C18:0) [periplasm] -> AMP [cytosol] + H+ [cytosol] + Diphosphate [cytosol] + Stearoyl-CoA (n-C18:0CoA) [cytosol]. Fatty-acid-CoA ligase (octadecanoate transport via vectoral Co-A coupling), encoded by WP_090727191.1 or WP_090728547.1 or WP_090728603.1 or WP_090730817.1.
- ATP [cytosol] + Coenzyme A [cytosol] + H+ [periplasm] + Octadecenoate (n-C18:1) [periplasm] -> AMP [cytosol] + H+ [cytosol] + Octadecenoyl-CoA (n-C18:1CoA) [cytosol] + Diphosphate [cytosol]. Fatty-acid-CoA ligase (octadecenoate transport via vectoral Co-A coupling), encoded by WP_090727191.1 or WP_090728547.1 or WP_090728603.1 or WP_090730817.1.
- ATP [cytosol] + Coenzyme A [cytosol] + H+ [periplasm] + Hexanoate (n-C6:0) [periplasm] -> AMP [cytosol] + H+ [cytosol] + Hexanoyl-CoA (n-C6:0CoA) [cytosol] + Diphosphate [cytosol]. Fatty-acid-CoA ligase (hexanoate transport via vectoral Co-A coupling), encoded by WP_090727191.1 or WP_090727202.1 or WP_090728547.1 or WP_090728603.1 or WP_090728980.1 or WP_090730817.1.
- ATP [cytosol] + Coenzyme A [cytosol] + H+ [periplasm] + Octanoate (n-C8:0) [periplasm] -> AMP [cytosol] + H+ [cytosol] + Octanoyl-CoA (n-C8:0CoA) [cytosol] + Diphosphate [cytosol]. Fatty-acid-CoA ligase (octanoate transport via vectoral Co-A coupling), encoded by WP_090727191.1 or WP_090727202.1 or WP_090728547.1 or WP_090728603.1 or WP_090728980.1 or WP_090730817.1.
- Acetyl-CoA + D-Glucosamine 1-phosphate -> N-Acetyl-D-glucosamine 1-phosphate + Coenzyme A + H+ in the cytosol. Glucosamine-1-phosphate N-acetyltransferase (EC 2.3.1.157), encoded by WP_090722822.1.
- N-Acetyl-D-glucosamine 1-phosphate + H+ + UTP -> Diphosphate + UDP-N-acetyl-D-glucosamine in the cytosol. UDP-N-acetylglucosamine diphosphorylase (EC 2.7.7.23), encoded by WP_090722822.1.
- Phosphoenolpyruvate + UDP-N-acetyl-D-glucosamine -> Phosphate + UDP-N-acetyl-3-O-(1-carboxyvinyl)-D-glucosamine in the cytosol. UDP-N-acetylglucosamine 1-carboxyvinyltransferase (EC 2.5.1.7), encoded by WP_090729349.1.
- H+ + Nicotinamide adenine dinucleotide phosphate - reduced + UDP-N-acetyl-3-O-(1-carboxyvinyl)-D-glucosamine -> Nicotinamide adenine dinucleotide phosphate + UDP-N-acetylmuramate in the cytosol. UDP-N-acetylenolpyruvoylglucosamine reductase (EC 1.3.1.98), encoded by WP_090728685.1.
- L-Alanine + ATP + UDP-N-acetylmuramate -> ADP + H+ + Phosphate + UDP-N-acetylmuramoyl-L-alanine in the cytosol. UDP-N-acetylmuramoyl-L-alanine synthetase (EC 6.3.2.8), encoded by WP_090728743.1.
- ATP + D-Glutamate + UDP-N-acetylmuramoyl-L-alanine -> ADP + H+ + Phosphate + UDP-N-acetylmuramoyl-L-alanyl-D-glutamate in the cytosol. UDP-N-acetylmuramoyl-L-alanyl-D-glutamate synthetase (EC 6.3.2.9), encoded by WP_090728740.1.
- Meso-2,6-Diaminoheptanedioate + ATP + UDP-N-acetylmuramoyl-L-alanyl-D-glutamate -> ADP + H+ + Phosphate + UDP-N-acetylmuramoyl-L-alanyl-D-gamma-glutamyl-meso-2,6-diaminopimelate in the cytosol. UDP-N-acetylmuramoyl-L-alanyl-D-glutamyl-meso-2,6-diaminopimelate synthetase (EC 6.3.2.13), encoded by WP_090728738.1.
- CTP + D-Glucose 1-phosphate + H+ <-> Diphosphate + CDP-glucose in the cytosol. Alpha-D-glucose cytidylyltransferase (EC 2.7.7.33), no gene assigned.
- CDP-glucose -> H2O + CDP-4-dehydro-6-deoxy-D-glucose in the cytosol. CDP glucose 4 6 dehydratase (EC 4.2.1.45), no gene assigned.
- H+ + Nicotinamide adenine dinucleotide - reduced + CDP-4-dehydro-6-deoxy-D-glucose -> H2O + Nicotinamide adenine dinucleotide + CDP-4-dehydro-3-6-dideoxy-D-glucose in the cytosol. CDP 4 dehydro 6 deoxyglucose reductase, no gene assigned.
- H+ + Nicotinamide adenine dinucleotide - reduced + CDP-4-dehydro-3-6-dideoxy-D-glucose -> Nicotinamide adenine dinucleotide + CDP-abequose in the cytosol. CDP abequose synthase, no gene assigned.
- DTTP + D-Glucose 1-phosphate + H+ -> DTDPglucose + Diphosphate in the cytosol. Glucose-1-phosphate thymidylyltransferase (EC 2.7.7.24), encoded by WP_090730545.1.
- DTDPglucose -> DTDP-4-dehydro-6-deoxy-D-glucose + H2O in the cytosol. DTDPglucose 4,6-dehydratase (EC 4.2.1.46), encoded by WP_090726797.1 or WP_090730547.1.
- DTDP-4-dehydro-6-deoxy-D-glucose -> DTDP-4-dehydro-6-deoxy-L-mannose in the cytosol. DTDP-4-dehydrorhamnose 3,5-epimerase (EC 5.1.3.13), no gene assigned.
- DTDP-4-dehydro-6-deoxy-L-mannose + H+ + Nicotinamide adenine dinucleotide phosphate - reduced -> DTDP-L-rhamnose + Nicotinamide adenine dinucleotide phosphate in the cytosol. DTDP-4-dehydrorhamnose reductase (EC 1.1.1.133), encoded by WP_090730230.1.
- D-Glucose 1-phosphate + H+ + UTP -> Diphosphate + UDPglucose in the cytosol. UTP-glucose-1-phosphate uridylyltransferase (irreversible) (EC 2.7.7.9), encoded by WP_090730502.1.
- H2O + 2 Nicotinamide adenine dinucleotide + UDPglucose -> 3 H+ + 2 Nicotinamide adenine dinucleotide - reduced + UDP-D-glucuronate in the cytosol. UDPglucose 6-dehydrogenase (EC 1.1.1.22), encoded by WP_090730507.1 or WP_090730556.1.
- D-Fructose 6-phosphate + L-Glutamine -> D-Glucosamine 6-phosphate + L-Glutamate in the cytosol. Glutamine-fructose-6-phosphate transaminase (EC 2.6.1.16), encoded by WP_090722819.1 or WP_090726436.1.
- D-Glucosamine 1-phosphate <-> D-Glucosamine 6-phosphate in the cytosol. Phosphoglucosamine mutase (EC 5.4.2.10), encoded by WP_090723087.1 or WP_090730599.1.
- GDP + H+ + D-Mannose 1-phosphate -> GDP-D-mannose + Phosphate in the cytosol. Mannose-1-phosphate guanylyltransferase (GDP) (EC 2.7.7.22), encoded by WP_090724520.1 or WP_090730517.1.
- GDP-D-mannose + H2O -> GDP + H+ + D-Mannose in the cytosol. GDP-mannose mannosyl hydrolase, encoded by WP_090730519.1.
- H2O + Two disacharide linked murein units, pentapeptide crosslinked tetrapeptide (A2pm->D-ala) (middle of chain) -> D-Alanine + Two disacharide linked murein units, tetrapeptide corsslinked tetrapeptide (A2pm->D-ala) (middle of chain) in the extracellular space. Murein D,D-carboxypeptidase (murein5px4p) (periplasm) (EC 3.4.16.4), encoded by WP_090724381.1.
- H2O + Three disacharide linked murein units (pentapeptide crosslinked tetrapeptide (A2pm->D-ala) tetrapeptide corsslinked tetrapeptide (A2pm->D-ala)) (middle of chain) -> D-Alanine + Three disacharide linked murein units (tetrapeptide crosslinked tetrapeptide (A2pm->D-ala) & tetrapeptide corsslinked tetrapeptide (A2pm->D-ala)) (middle of chain) in the extracellular space. Murein D,D-carboxypeptidase (murein5px4px4p) (periplasm) (EC 3.4.16.4), encoded by WP_090724381.1.
- H2O + Two linked disacharide pentapeptide murein units (uncrosslinked, middle of chain) -> D-Alanine + Two linked disacharide pentapeptide and tetrapeptide murein units (uncrosslinked, middle of chain) in the extracellular space. Murein D,D-carboxypeptidase (murein5p5p) (periplasm) (EC 3.4.16.4), encoded by WP_090724381.1.
- H2O + Two linked disacharide pentapeptide and tetrapeptide murein units (uncrosslinked, middle of chain) -> D-Alanine + Two linked disacharide tetrapeptide murein units (uncrosslinked, middle of chain) in the extracellular space. Murein D,D-carboxypeptidase (murein5p4p) (periplasm) (EC 3.4.16.4), encoded by WP_090724381.1.
- H2O + Two linked disacharide pentapeptide and tripeptide murein units (uncrosslinked, middle of chain) -> D-Alanine + Two linked disacharide tetrapeptide and tripeptide murein units (uncrosslinked, middle of chain) in the extracellular space. Murein D,D-carboxypeptidase (murein5p3p) (periplasm) (EC 3.4.16.4), encoded by WP_090724381.1.
- H2O + 1D-myo-Inositol 1-phosphate -> Myo-Inositol + Phosphate in the cytosol. Myo-inositol 1-phosphatase (EC 3.1.3.25), encoded by WP_090729306.1.
- Acetyl-CoA + Undecaprenyl diphosphate galactose-rhamnose-mannose-abequose -> Coenzyme A + Undecaprenyl diphosphate galactose-rhamnose-mannose-abequose-acetyl in the cytosol. O-antigen Acetyl-Transferase, no gene assigned.
- H2O + Undecaprenyl diphosphate -> H+ + Phosphate + Undecaprenyl phosphate in the cytosol. Undecaprenyl-diphosphatase, encoded by WP_090728371.1.
- H2O + Undecaprenyl diphosphate -> H+ + Phosphate + Undecaprenyl phosphate in the extracellular space. Undecaprenyl-diphosphatase (periplasm), encoded by WP_090728371.1.

Subsystem: Cell Envelope Biosynthesis